Organism: Afipia clevelandensis ATCC 49720. Proteins placed by automatic annotation (unreviewed entries).

Member: D-glycero-beta-D-manno-heptose-7-phosphate kinase (EC 2.7.1.167); D-glycero-beta-D-manno-heptose 1-phosphate adenylyltransferase (EC 2.7.7.70). Genes: hldE (HMPREF9696_01853, K8P2E9)
  D-glycero-beta-D-manno-heptose 7-phosphate + ATP = D-glycero-beta-D-manno-heptose 1,7-bisphosphate + ADP + H(+) [RHEA:27473]
  D-glycero-beta-D-manno-heptose 1-phosphate + ATP + H(+) = ADP-D-glycero-beta-D-manno-heptose + diphosphate [RHEA:27465]
Member: lipid IVA 3-deoxy-D-manno-octulosonic acid transferase (EC 2.4.99.12). Genes: HMPREF9696_02549 (K8NY96)
  lipid IVA (E. coli) + CMP-3-deoxy-beta-D-manno-octulosonate = alpha-Kdo-(2->6)-lipid IVA (E. coli) + CMP + H(+) [RHEA:28066]

Pathway: LPS core biosynthesis (bacterial outer membrane biogenesis) in Afipia clevelandensis ATCC 49720.
